# Thiamine metabolism - Pteropus vampyrus (large flying fox)
KEGG pathway pvp00730
Organism: Pteropus vampyrus (large flying fox) (Eukaryotes > Animals > Mammals > Chiroptera)
Projected from a reference pathway through KEGG orthologs, so not all of it need apply to this organism.
Class: Metabolism > Metabolism of cofactors and vitamins

## Reactions
- Thiamin monophosphate => Thiamine. Thiamin monophosphate + H2O <=> Thiamine + Orthophosphate (R02135, EC 3.1.3.1, 3.1.3.2). Catalysed by alkaline phosphatase: ALPL (105290657), 105306003, 105308020; low molecular weight phosphotyrosine protein phosphatase: ACP1 (105309270).
- Thiamine => Thiamin diphosphate. ATP + Thiamine <=> AMP + Thiamin diphosphate (R00619, EC 2.7.6.2). Catalysed by thiamine pyrophosphokinase: TPK1 (105295731).
- Thiamin diphosphate => Thiamin monophosphate. Thiamin diphosphate + H2O <=> Thiamin monophosphate + Orthophosphate (R00615, EC 3.6.1.15). Catalysed by nucleoside-triphosphatase: NTPCR (105305260).
- Thiamin triphosphate => Thiamin diphosphate. Thiamin triphosphate + H2O <=> Thiamin diphosphate + Orthophosphate (R00618, EC 3.6.1.28). Catalysed by thiamine-triphosphatase: THTPA (105300552).
- Thiamin diphosphate => Thiamin triphosphate. Thiamin diphosphate + ADP <=> Thiamin triphosphate + AMP (R11319, EC 2.7.4.3). Catalysed by adenylate kinase: AK5 (105289045), AK2 (105290597), AK1 (105294833), AK4 (105298362), AK8 (105298675), AK7 (105298798), 111747536.
- [Enzyme]-cysteine + L-Cysteine => [Enzyme]-S-sulfanylcysteine. [Enzyme]-cysteine + L-Cysteine <=> [Enzyme]-S-sulfanylcysteine + L-Alanine (R07460, EC 2.8.1.7). Catalysed by cysteine desulfurase: NFS1 (105304317).
